L-lysine biosynthesis via DAP pathway in Cetobacterium ceti

Class: Amino-acid biosynthesis. Proteins placed by automatic annotation (unreviewed entries).

Sub-pathway: DL-2,6-diaminopimelate from LL-2,6-diaminopimelate
Step 1 of 1: diaminopimelate epimerase (EC 5.1.1.7). Genes: dapF (SAMN02745174_00416, A0A1T4KGK8)
  (2S,6S)-2,6-diaminopimelate = meso-2,6-diaminopimelate [RHEA:15393]
